Organism: Emticicia oligotrophica DSM 17448, genome GCF_000263195.1 (Bacteroidota); 21 of 21 orthologous groups of one pathway present.

- RpsA, Ribosomal protein S1 (COG0539): EMTOL_RS07265 (WP_015028625.1, 599 aa)
- RpsB, Ribosomal protein S2 (COG0052): EMTOL_RS05225 (WP_015028231.1, 271 aa)
- RpsC, Ribosomal protein S3 (COG0092): EMTOL_RS00875 (WP_015027366.1, 274 aa)
- RpsD, Ribosomal protein S4 or related protein (COG0522): EMTOL_RS00775 (WP_015027346.1, 201 aa)
- RpsE, Ribosomal protein S5 (COG0098): EMTOL_RS00820 (WP_015027355.1, 167 aa)
- RpsF, Ribosomal protein S6 (COG0360): EMTOL_RS14915 (WP_015030141.1, 130 aa)
- RpsG, Ribosomal protein S7 (COG0049): EMTOL_RS08490 (WP_015028868.1, 155 aa)
- RpsH, Ribosomal protein S8 (COG0096): EMTOL_RS00835 (WP_015027358.1, 133 aa)
- RpsI, Ribosomal protein S9 (COG0103): EMTOL_RS05220 (WP_015028230.1, 128 aa)
- RpsJ, Ribosomal protein S10 (COG0051): EMTOL_RS07820 (WP_015028736.1, 101 aa)
- RpsK, Ribosomal protein S11 (COG0100): EMTOL_RS00780 (WP_015027347.1, 131 aa)
- RpsL, Ribosomal protein S12 (COG0048): EMTOL_RS08485 (WP_015028867.1, 136 aa)
- RpsM, Ribosomal protein S13 (COG0099): EMTOL_RS00785 (WP_015027348.1, 124 aa)
- RpsN, Ribosomal protein S14 (COG0199): EMTOL_RS00840 (WP_015027359.1, 89 aa)
- RpsO, Ribosomal protein S15P/S13E (COG0184): EMTOL_RS19260 (WP_015030999.1, 91 aa)
- RpsP, Ribosomal protein S16 (COG0228): EMTOL_RS19395 (WP_041694272.1, 180 aa)
- RpsQ, Ribosomal protein S17 (COG0186): EMTOL_RS00860 (WP_015027363.1, 84 aa)
- RpsR, Ribosomal protein S18 (COG0238): EMTOL_RS14910 (WP_015030140.1, 84 aa)
- RpsS, Ribosomal protein S19 (COG0185): EMTOL_RS00885 (WP_015027368.1, 92 aa)
- RpsT, Ribosomal protein S20 (COG0268): EMTOL_RS12855 (WP_015029726.1, 84 aa)
- RpsU, Ribosomal protein S21 (COG0828): EMTOL_RS01395 (WP_015027473.1, 64 aa)

Pathway or system: Ribosome 30S subunit.
